Molybdopterin biosynthesis in Tepidamorphus gemmatus

Class: Cofactor biosynthesis. Proteins placed by automatic annotation (unreviewed entries).

Member: molybdopterin synthase (EC 2.8.1.12). Genes: EDC22_101509 (A0A4V2V025)
  2 [molybdopterin-synthase sulfur-carrier protein]-C-terminal-Gly-aminoethanethioate + cyclic pyranopterin phosphate + H2O = molybdopterin + 2 [molybdopterin-synthase sulfur-carrier protein]-C-terminal Gly-Gly + 2 H(+) [RHEA:26333]
Member: molybdopterin molybdotransferase (EC 2.10.1.1). Genes: EDC22_102263 (A0A4R3MHC0)
  adenylyl-molybdopterin + molybdate = Mo-molybdopterin + AMP + H(+) [RHEA:35047]
Member: GTP 3',8-cyclase (EC 4.1.99.22). Genes: moaA (EDC22_10859, A0A4R3MAA1)
  GTP + AH2 + S-adenosyl-L-methionine = (8S)-3',8-cyclo-7,8-dihydroguanosine 5'-triphosphate + 5'-deoxyadenosine + L-methionine + A + H(+) [RHEA:49576]
Member: cyclic pyranopterin monophosphate synthase (EC 4.6.1.17). Genes: moaC (EDC22_102262, A0A4R3MH83)
  (8S)-3',8-cyclo-7,8-dihydroguanosine 5'-triphosphate = cyclic pyranopterin phosphate + diphosphate [RHEA:49580]
Other members. Genes: EDC22_11051 (A0A4R3M225)
